Organism: Picrophilus oshimae DSM 9789. Proteins placed by automatic annotation (unreviewed entries).

Member: tRNA-guanine(15) transglycosylase (EC 2.4.2.48). Genes: tgtA (SAMN02745355_0552, A0A8G2L7U3)
  guanosine(15) in tRNA + 7-cyano-7-carbaguanine = 7-cyano-7-carbaguanosine(15) in tRNA + guanine [RHEA:43164]

Pathway: archaeosine-tRNA biosynthesis (trna modification) in Picrophilus oshimae DSM 9789.
